EMBL GEMs Streptomonospora alba YIM 90003: Histidine metabolism
Organism: Streptomonospora alba YIM 90003
16 reactions and 19 genes.
The model file names no subsystems; reactions are grouped by the subsystem or pathway that their identifiers have in BiGG, VMH, KEGG or MetaCyc, so a group may be only a fragment of its pathway.

1. Allantoate amidinohydrolase  reversible, EC 3.5.3.4
   Allantoate + H2O ⇌ (-)-Ureidoglycolate + Urea  (cytosol)
   Genes: WP_040273502.1

2. Phosphoribosylpyrophosphate synthetase, EC 2.7.6.1
   ATP + Alpha-D-Ribose 5-phosphate ⇌ AMP + H+ + 5-Phospho-alpha-D-ribose 1-diphosphate  (cytosol)
   Genes: WP_040269633.1

3. ATP phosphoribosyltransferase, EC 2.4.2.17
   ATP + 5-Phospho-alpha-D-ribose 1-diphosphate → Diphosphate + 1-(5-Phosphoribosyl)-ATP  (cytosol)
   Genes: WP_040276054.1

4. Phosphoribosyl-ATP pyrophosphatase, EC 3.6.1.31
   H2O + 1-(5-Phosphoribosyl)-ATP → H+ + Diphosphate + 1-(5-Phosphoribosyl)-AMP  (cytosol)
   Genes: WP_040276055.1

5. Phosphoribosyl-AMP cyclohydrolase, EC 3.5.4.19
   H2O + 1-(5-Phosphoribosyl)-AMP → 1-(5-Phosphoribosyl)-5-[(5-phosphoribosylamino)methylideneamino]imidazole-4-carboxamide  (cytosol)
   Genes: WP_052810049.1

6. 1-(5-phosphoribosyl)-5-[(5-phosphoribosylamino)methylideneamino)imidazole-4-carboxamide isomerase, EC 5.3.1.16
   1-(5-Phosphoribosyl)-5-[(5-phosphoribosylamino)methylideneamino]imidazole-4-carboxamide ⇌ 5-[(5-phospho-1-deoxyribulos-1-ylamino)methylideneamino]-1-(5-phosphoribosyl)imidazole-4-carboxamide  (cytosol)
   Genes: WP_040273240.1

7. Imidazole-glycerol-3-phosphate synthase, EC 4.1.3.-
   L-Glutamine + 5-[(5-phospho-1-deoxyribulos-1-ylamino)methylideneamino]-1-(5-phosphoribosyl)imidazole-4-carboxamide → 5-Amino-1-(5-Phospho-D-ribosyl)imidazole-4-carboxamide + D-erythro-1-(Imidazol-4-yl)glycerol 3-phosphate + L-Glutamate + H+  (cytosol)
   Genes: WP_040273239.1

8. Imidazoleglycerol-phosphate dehydratase, EC 4.2.1.19
   D-erythro-1-(Imidazol-4-yl)glycerol 3-phosphate → H2O + 3-(Imidazol-4-yl)-2-oxopropyl phosphate  (cytosol)
   Genes: WP_040273244.1

9. Histidinol-phosphate transaminase, EC 2.6.1.9
   L-Glutamate + 3-(Imidazol-4-yl)-2-oxopropyl phosphate → 2-Oxoglutarate + L-Histidinol phosphate  (cytosol)
   Genes: WP_040276783.1 or WP_052809742.1 or WP_052810141.1

10. Histidinol-phosphatase, EC 3.1.3.15
   H2O + L-Histidinol phosphate → L-Histidinol + Phosphate  (cytosol)
   Genes: WP_084723041.1 or WP_084723451.1

11. Histidinol dehydrogenase, EC 1.1.1.23
   H2O + L-Histidinol + 2 NAD+ → 3 H+ + L-Histidine + 2 NADH  (cytosol)
   Genes: WP_040273245.1

12. Histidase r, EC 4.3.1.3
   L-Histidine → Ammonium + Urocanate  (cytosol)
   Genes: WP_040271843.1

13. Urocanase, EC 4.2.1.49
   H2O + Urocanate → 4-Imidazolone-5-propanoate  (cytosol)
   Genes: WP_040271844.1

14. Imidazolonepropionase, EC 3.5.2.7
   H2O + 4-Imidazolone-5-propanoate → H+ + N-Formimidoyl-L-glutamate  (cytosol)
   Genes: WP_040273547.1 or WP_052809554.1

15. FORGLUIH, EC 3.5.3.13
   2 H+ + H2O + N-Formimidoyl-L-glutamate → Ammonia + N-Formyl-L-glutamate  (cytosol)
   Genes: WP_084722987.1

16. N-Formyl-L-glutamate amidohydrolase, EC 3.5.1.68
   H2O + N-Formyl-L-glutamate → Formate + L-Glutamate + 2 H+  (cytosol)